Urea degradation in Eremomyces bilateralis CBS 781.70

Class: Nitrogen metabolism. Proteins placed by automatic annotation (unreviewed entries).

Sub-pathway: CO(2) and NH(3) from urea (urease route)
Step 1 of 1: urease (EC 3.5.1.5). Genes: P152DRAFT_419449 (A0A6G1G039)
  urea + 2 H2O + H(+) = hydrogencarbonate + 2 NH4(+) [RHEA:20557]
